# Caprolactam degradation - Winslowiella toletana
KEGG pathway eto00930
Organism: Winslowiella toletana (Prokaryotes > Bacteria > Enterobacteria > Winslowiella)
Derived from the reference map by orthology, which does not show that the pathway is active here.
Class: Metabolism > Xenobiotics biodegradation and metabolism

[Reactions]
5-Carboxy-2-pentenoyl-CoA => (3S)-3-Hydroxyadipyl-CoA. 5-Carboxy-2-pentenoyl-CoA + H2O <=> (3S)-3-Hydroxyadipyl-CoA (R06942, EC 4.2.1.17). Catalysed by 3-hydroxyacyl-CoA dehydrogenase / enoyl-CoA hydratase / 3-hydroxybutyryl-CoA epimerase: fadJ (RIN69_15825); 3-hydroxyacyl-CoA dehydrogenase / enoyl-CoA hydratase / 3-hydroxybutyryl-CoA epimerase / enoyl-CoA isomerase: fadB (RIN69_21125).
(3S)-3-Hydroxyadipyl-CoA => 3-Oxoadipyl-CoA. (3S)-3-Hydroxyadipyl-CoA + NAD+ <=> 3-Oxoadipyl-CoA + NADH + H+ (R06941, EC 1.1.1.35). Catalysed by 3-hydroxyacyl-CoA dehydrogenase / enoyl-CoA hydratase / 3-hydroxybutyryl-CoA epimerase: fadJ; 3-hydroxyacyl-CoA dehydrogenase / enoyl-CoA hydratase / 3-hydroxybutyryl-CoA epimerase / enoyl-CoA isomerase: fadB.
